Organism: Zoysia japonica ssp. nagirizaki
Source: MapMan bin assignment (PLAZA 5.0)

Genes assigned to this bin (1):
- Zjn_sc00015.1.g07850.1.sm.mkhc

MapMan bin: Nucleotide metabolism > purines > catabolism > NSH1-NSH2 nucleoside hydrolase heterodimer > component NSH1
Identifier: 6.1.5.3.1
Parent bin: Nucleotide metabolism > purines > catabolism > NSH1-NSH2 nucleoside hydrolase heterodimer
